Organism: Allium sativum
Source: MapMan bin assignment (PLAZA 5.0)

Genes assigned to this bin (1):
- Asa3G02973

MapMan bin: Protein modification > phosphorylation > protein aspartate phosphatase superfamily > FCP phosphatase families > subcluster D phosphatase
Identifier: 18.4.26.1.2
Parent bin: Protein modification > phosphorylation > protein aspartate phosphatase superfamily > FCP phosphatase families
